Pantothenate and CoA biosynthesis - Brevundimonas staleyi
KEGG pathway bsta00770
Organism: Brevundimonas staleyi (Prokaryotes > Bacteria > Alphaproteobacteria > Brevundimonas)
Derived from the reference map by orthology, which does not show that the pathway is active here.
Class: Metabolism > Metabolism of cofactors and vitamins

Pantothenate biosynthesis, valine/L-aspartate => pantothenate (module M00119, complete in this genome):
Step 1: L-Valine <=> 3-Methyl-2-oxobutanoic acid. L-Valine + 2-Oxoglutarate <=> 3-Methyl-2-oxobutanoic acid + L-Glutamate (R01214, EC 2.6.1.42). Catalysed by branched-chain amino acid aminotransferase: ACETK8_06515.
Step 2: 3-Methyl-2-oxobutanoic acid => 2-Dehydropantoate. 5,10-Methylenetetrahydrofolate + 3-Methyl-2-oxobutanoic acid + H2O <=> Tetrahydrofolate + 2-Dehydropantoate (R01226, EC 2.1.2.11). Catalysed by 3-methyl-2-oxobutanoate hydroxymethyltransferase: panB (ACETK8_12105).
Step 3: 2-Dehydropantoate <=> (R)-Pantoate. (R)-Pantoate + NADP+ <=> 2-Dehydropantoate + NADPH + H+ (R02472, EC 1.1.1.169). Catalysed by 2-dehydropantoate 2-reductase: ACETK8_16725.
Step 4: New starting compound: L-Aspartate => beta-Alanine. L-Aspartate <=> beta-Alanine + CO2 (R00489, EC 4.1.1.11). Catalysed by aspartate 1-decarboxylase: panD (ACETK8_16645).
Step 5: (R)-Pantoate + beta-Alanine => Pantothenate. ATP + (R)-Pantoate + beta-Alanine <=> AMP + Diphosphate + Pantothenate (R02473, EC 6.3.2.1). Catalysed by pantoate--beta-alanine ligase: panC (ACETK8_12545).

Coenzyme A biosynthesis, pantothenate => CoA (module M00120, complete in this genome):
Step 1: Pantothenate => D-4'-Phosphopantothenate. ATP + Pantothenate <=> ADP + D-4'-Phosphopantothenate (R03018, EC 2.7.1.33). Catalysed by type III pantothenate kinase: ACETK8_14005.
Step 2: D-4'-Phosphopantothenate => (R)-4'-Phosphopantothenoyl-L-cysteine. CTP + D-4'-Phosphopantothenate + L-Cysteine <=> CMP + Diphosphate + (R)-4'-Phosphopantothenoyl-L-cysteine (R04231, EC 6.3.2.5). Catalysed by phosphopantothenoylcysteine decarboxylase / phosphopantothenate---cysteine ligase: coaBC (ACETK8_02190).
Step 3: (R)-4'-Phosphopantothenoyl-L-cysteine => Pantetheine 4'-phosphate. (R)-4'-Phosphopantothenoyl-L-cysteine <=> Pantetheine 4'-phosphate + CO2 (R03269, EC 4.1.1.36). Catalysed by phosphopantothenoylcysteine decarboxylase / phosphopantothenate---cysteine ligase: coaBC.
Step 4: Pantetheine 4'-phosphate <=> Dephospho-CoA. ATP + Pantetheine 4'-phosphate <=> Diphosphate + Dephospho-CoA (R03035, EC 2.7.7.3). Catalysed by pantetheine-phosphate adenylyltransferase: coaD (ACETK8_16060).
Step 5: Dephospho-CoA => CoA. ATP + Dephospho-CoA <=> ADP + CoA (R00130, EC 2.7.1.24). Catalysed by dephospho-CoA kinase: coaE (ACETK8_02090).

Further reactions:
  Pantetheine 4'-phosphate <=> Dephospho-CoA. Dephospho-CoA + H2O <=> Pantetheine 4'-phosphate + AMP (R03036, EC 3.6.1.9). Catalysed by nucleoside triphosphate diphosphatase: mazG (ACETK8_11315).
  CoA + Apo-[acyl-carrier protein] => Acyl-carrier protein + Adenosine 3',5'-bisphosphate. CoA + Apo-[acyl-carrier protein] <=> Adenosine 3',5'-bisphosphate + Acyl-carrier protein (R01625, EC 2.7.8.7). Catalysed by holo-[acyl-carrier protein] synthase: acpS (ACETK8_13940).
  Pyruvate => (S)-2-Acetolactate. (S)-2-Acetolactate + CO2 <=> 2 Pyruvate (R00226, EC 2.2.1.6). Catalysed by acetolactate synthase I/II/III large subunit: ACETK8_04405, ilvG (ACETK8_17850).
  (S)-2-Acetolactate => (R)-2,3-Dihydroxy-3-methylbutanoate. (R)-2,3-Dihydroxy-3-methylbutanoate + NADP+ <=> (S)-2-Acetolactate + NADPH + H+ (R04439, EC 1.1.1.86). Catalysed by ketol-acid reductoisomerase: ilvC (ACETK8_09975), ilvC (ACETK8_17855).
  (R)-2,3-Dihydroxy-3-methylbutanoate => 3-Methyl-2-oxobutanoic acid. (R)-2,3-Dihydroxy-3-methylbutanoate <=> 3-Methyl-2-oxobutanoic acid + H2O (R04441, EC 4.2.1.9). Catalysed by dihydroxy-acid dehydratase: ACETK8_17860.
  Pantetheine => Pantetheine 4'-phosphate. ATP + Pantetheine <=> ADP + Pantetheine 4'-phosphate (R02971, EC 2.7.1.33). Catalysed by type III pantothenate kinase: ACETK8_14005.
  N-((R)-Pantothenoyl)-L-cysteine => (R)-4'-Phosphopantothenoyl-L-cysteine. ATP + N-((R)-Pantothenoyl)-L-cysteine <=> ADP + (R)-4'-Phosphopantothenoyl-L-cysteine (R04391, EC 2.7.1.33). Catalysed by type III pantothenate kinase: ACETK8_14005.

Modules complete in this genome:
  Pantothenate biosynthesis, valine/L-aspartate => pantothenate (M00119)
  Coenzyme A biosynthesis, pantothenate => CoA (M00120)
